Beta oxidation of even-chain fatty acids (mitochondrial) in Mus musculus
Subsystem of 10090 (GEMsforTrophicLevels), a genome-scale metabolic model of Mus musculus. It holds 59 reactions and 14 genes.

- docosanoyl-CoA + FAD → (2E)-docosenoyl-CoA + FADH2 in the mitochondria. Medium-Chain Acyl Coenzyme A Dehydrogenase (EC 1.3.8.7, 1.3.8.8, 1.3.8.9, 1.3.99.-), encoded by Acadvl or Acadl or Acad9 or Acadm.
- (2E)-docosenoyl-CoA + H2O → 3-hydroxydocosanoyl-CoA in the mitochondria. Enoyl Coenzyme A Hydratase (EC 4.2.1.17), encoded by Ehhadh and Echs1 and Hadha.
- 3-hydroxydocosanoyl-CoA + NAD+ → 3-oxodocosanoyl-CoA + H+ + NADH in the mitochondria. 3-Hydroxyacyl Coenzyme A Dehydrogenase (EC 1.1.1.35, 1.1.1.211), encoded by Hsd17b10 and Hadha and Hadh.
- 3-oxodocosanoyl-CoA + CoA → acetyl-CoA + eicosanoyl-CoA in the mitochondria. Acetyl Coenzyme A C-Acyltransferase (EC 2.3.1.16, 1.1.1.211), encoded by Hadha and Acaa2 and Hadhb.
- eicosanoyl-CoA + FAD → (2E)-eicosenoyl-CoA + FADH2 in the mitochondria. Medium-Chain Acyl Coenzyme A Dehydrogenase (EC 1.3.8.7, 1.3.8.8, 1.3.8.9, 1.3.99.-), encoded by Acadvl or Acadl or Acad9 or Acadm.
- (2E)-eicosenoyl-CoA + H2O → 3-hydroxyeicosanoyl-CoA in the mitochondria. Enoyl Coenzyme A Hydratase (EC 4.2.1.17), encoded by Ehhadh and Echs1 and Hadha.
- 3-hydroxyeicosanoyl-CoA + NAD+ → 3-oxoeicosanoyl-CoA + H+ + NADH in the mitochondria. 3-Hydroxyacyl Coenzyme A Dehydrogenase (EC 1.1.1.35, 1.1.1.211), encoded by Hsd17b10 and Hadha and Hadh.
- 3-oxoeicosanoyl-CoA + CoA → acetyl-CoA + stearoyl-CoA in the mitochondria. Acetyl Coenzyme A C-Acyltransferase (EC 2.3.1.16, 1.1.1.211), encoded by Hadha and Acaa2 and Hadhb.
- FAD + stearoyl-CoA → (2E)-octadecenoyl-CoA + FADH2 in the mitochondria. Medium-Chain Acyl Coenzyme A Dehydrogenase (EC 1.3.8.7, 1.3.8.8, 1.3.8.9, 1.3.99.-), encoded by Acadvl or Acadl or Acad9 or Acadm.
- (2E)-octadecenoyl-CoA + H2O → 3-hydroxyoctadecanoyl-CoA in the mitochondria. Enoyl Coenzyme A Hydratase (EC 4.2.1.17), encoded by Ehhadh and Echs1 and Hadha.
- 3-hydroxyoctadecanoyl-CoA + NAD+ → 3-oxooctadecanoyl-CoA + H+ + NADH in the mitochondria. 3-Hydroxyacyl Coenzyme A Dehydrogenase (EC 1.1.1.35, 1.1.1.211), encoded by Hsd17b10 and Hadha and Hadh.
- 3-oxooctadecanoyl-CoA + CoA → acetyl-CoA + palmitoyl-CoA in the mitochondria. HMR_3118 (EC 2.3.1.16, 1.1.1.211), encoded by Hadha and Acaa2 and Hadhb.
- FAD + palmitoyl-CoA → (2E)-hexadecenoyl-CoA + FADH2 in the mitochondria. HMR_3121 (EC 1.3.8.7, 1.3.8.8, 1.3.8.9, 1.3.99.-), encoded by Acadvl or Acadl or Acad9 or Acadm. PMID 13295225, 1540149.
- (2E)-hexadecenoyl-CoA + H2O → (S)-3-hydroxyhexadecanoyl-CoA in the mitochondria. HMR_3122 (EC 4.2.1.17), encoded by Ehhadh and Echs1 and Hadha. PMID 8012501, 8188243, 1550553.
- (S)-3-hydroxyhexadecanoyl-CoA + NAD+ → 3-oxopalmitoyl-CoA + H+ + NADH in the mitochondria. HMR_3123 (EC 1.1.1.35, 1.1.1.211), encoded by Hsd17b10 and Hadha and Hadh. PMID 10231530, 10329704, 1550553, 1651711, 7150615, 8188243, 8687463, 9553139.
- 3-oxopalmitoyl-CoA + CoA → acetyl-CoA + myristoyl-CoA in the mitochondria. HMR_3125 (EC 2.3.1.16, 1.1.1.211), encoded by Hadha and Acaa2 and Hadhb. PMID 10706581, 1121274, 1679347, 3194209, 6378901, 8241273.
- FAD + myristoyl-CoA → (2E)-tetradecenoyl-CoA + FADH2 in the mitochondria. Medium-Chain Acyl Coenzyme A Dehydrogenase (EC 1.3.8.7, 1.3.8.8, 1.3.8.9, 1.3.99.-), encoded by Acadvl or Acadl or Acad9 or Acadm. PMID 13295225, 1540149.
- (2E)-tetradecenoyl-CoA + H2O → (S)-3-hydroxytetradecanoyl-CoA in the mitochondria. HMR_3129 (EC 4.2.1.17), encoded by Ehhadh and Echs1 and Hadha. PMID 8012501, 8188243, 1550553.
- (S)-3-hydroxytetradecanoyl-CoA + NAD+ → 3-oxotetradecanoyl-CoA + H+ + NADH in the mitochondria. HMR_3130 (EC 1.1.1.35, 1.1.1.211), encoded by Hsd17b10 and Hadha and Hadh. PMID 10231530, 10329704, 1550553, 1651711, 7150615, 8188243, 8687463, 9553139.
- 3-oxotetradecanoyl-CoA + CoA → acetyl-CoA + lauroyl-CoA in the mitochondria. HMR_3132 (EC 2.3.1.16, 1.1.1.211), encoded by Hadha and Acaa2 and Hadhb. PMID 1121274, 1679347, 3194209, 6378901, 8241273, 1550553.
- FAD + lauroyl-CoA → (2E)-dodecenoyl-CoA + FADH2 in the mitochondria. HMR_3135 (EC 1.3.8.7, 1.3.8.8, 1.3.8.9, 1.3.99.-), encoded by Acadvl or Acadl or Acad9 or Acadm. PMID 13295225, 1540149.
- (2E)-dodecenoyl-CoA + H2O → (S)-3-hydroxydodecanoyl-CoA in the mitochondria. HMR_3136 (EC 4.2.1.17), encoded by Ehhadh and Echs1 and Hadha. PMID 8012501, 8188243, 13295248.
- (S)-3-hydroxydodecanoyl-CoA + NAD+ → 3-oxododecanoyl-CoA + H+ + NADH in the mitochondria. HMR_3137 (EC 1.1.1.35, 1.1.1.211), encoded by Hsd17b10 and Hadha and Hadh. PMID 10231530, 10329704, 1550553, 1651711, 7150615, 8188243, 8687463, 9553139.
- 3-oxododecanoyl-CoA + CoA → acetyl-CoA + decanoyl-CoA in the mitochondria. HMR_3139 (EC 2.3.1.16, 1.1.1.211), encoded by Hadha and Acaa2 and Hadhb. PMID 1121274, 1679347, 3194209, 6378901, 8241273, 1550553.
- decanoyl-CoA + FAD → (2E)-decenoyl-CoA + FADH2 in the mitochondria. HMR_3142 (EC 1.3.8.7, 1.3.99.-), encoded by Acad9 or Acadm. PMID 13295225, 3597357.
- (2E)-decenoyl-CoA + H2O → (S)-hydroxydecanoyl-CoA in the mitochondria. HMR_3143 (EC 4.2.1.17), encoded by Ehhadh and Echs1 and Hadha. PMID 8012501, 8188243, 13295248.
- (S)-hydroxydecanoyl-CoA + NAD+ → 3-oxodecanoyl-CoA + H+ + NADH in the mitochondria. HMR_3144 (EC 1.1.1.35, 1.1.1.211), encoded by Hsd17b10 and Hadha and Hadh. PMID 10231530, 10329704, 1550553, 1651711, 7150615, 8188243, 8687463, 9553139.
- 3-oxodecanoyl-CoA + CoA → acetyl-CoA + octanoyl-CoA in the mitochondria. HMR_3146 (EC 2.3.1.16, 1.1.1.211), encoded by Hadha and Acaa2 and Hadhb. PMID 1121274, 1679347, 3194209, 6378901, 8241273, 1550553.
- FAD + octanoyl-CoA → (2E)-octenoyl-CoA + FADH2 in the mitochondria. Medium-Chain Acyl Coenzyme A Dehydrogenase (EC 1.3.8.7, 1.3.99.-), encoded by Acad9 or Acadm. PMID 13295225, 3597357.
- (2E)-octenoyl-CoA + H2O → (S)-hydroxyoctanoyl-CoA in the mitochondria. HMR_3150 (EC 4.2.1.17), encoded by Ehhadh and Echs1 and Hadha. PMID 8012501, 8188243, 13295248.
- (S)-hydroxyoctanoyl-CoA + NAD+ → 3-oxooctanoyl-CoA + H+ + NADH in the mitochondria. HMR_3151 (EC 1.1.1.35, 1.1.1.211), encoded by Hsd17b10 and Hadha and Hadh. PMID 10231530, 10329704, 1550553, 1651711, 7150615, 8188243, 8687463, 9553139.
- 3-oxooctanoyl-CoA + CoA → acetyl-CoA + hexanoyl-CoA in the mitochondria. HMR_3153 (EC 2.3.1.16, 1.1.1.211), encoded by Hadha and Acaa2 and Hadhb. PMID 1121274, 1679347, 3194209, 6378901, 8241273, 1550553.
- FAD + hexanoyl-CoA → (2E)-hexenoyl-CoA + FADH2 in the mitochondria. HMR_3156 (EC 1.3.8.5), encoded by Acadsb. PMID 13295225, 3597357.
- (2E)-hexenoyl-CoA + H2O → (S)-hydroxyhexanoyl-CoA in the mitochondria. HMR_3157 (EC 4.2.1.17), encoded by Ehhadh and Echs1 and Hadha. PMID 8012501, 8188243.
- (S)-hydroxyhexanoyl-CoA + NAD+ → 3-oxohexanoyl-CoA + H+ + NADH in the mitochondria. HMR_3158 (EC 1.1.1.35, 1.1.1.211), encoded by Hsd17b10 and Hadha and Hadh. PMID 10231530, 10329704, 1550553, 1651711, 7150615, 8188243, 8687463, 9553139.
- 3-oxohexanoyl-CoA + CoA → acetyl-CoA + butyryl-CoA in the mitochondria. HMR_3160 (EC 2.3.1.16, 1.1.1.211), encoded by Hadha and Acaa2 and Hadhb. PMID 10806397, 1121274, 1679347, 1735445, 1979337, 2048733, 3194209, 6378901, 8241273, 1550553.
- (9E)-tetradecenoyl-CoA + 6 CoA + 5 FAD + 6 H2O + 6 NAD+ → 7 acetyl-CoA + 5 FADH2 + 6 H+ + 6 NADH in the mitochondria. Enoyl Coenzyme A Hydratase (EC 4.2.1.17, 1.1.1.35, 1.1.1.211, 1.3.8.7, 1.3.8.8, 1.3.8.9, 2.3.1.16), encoded by Acaa1b or Acadvl or Hsd17b10 or Echs1 or Hadha or Acadl or Acad9 or Hadh or Acaa1a or Acaa2 or Hadhb or Acadm.
- (13Z)-octadecenoyl-CoA + 8 CoA + 7 FAD + 8 H2O + 8 NAD+ → 9 acetyl-CoA + 7 FADH2 + 8 H+ + 8 NADH in the mitochondria. Enoyl Coenzyme A Hydratase (EC 4.2.1.17, 1.1.1.35, 1.1.1.211, 1.3.8.7, 1.3.8.8, 1.3.8.9, 2.3.1.16), encoded by Acaa1b or Acadvl or Hsd17b10 or Echs1 or Hadha or Acadl or Acad9 or Hadh or Acaa1a or Acaa2 or Hadhb or Acadm.
- (9E)-octadecenoyl-CoA + 8 CoA + 7 FAD + 8 H2O + 8 NAD+ → 9 acetyl-CoA + 7 FADH2 + 8 H+ + 8 NADH in the mitochondria. Enoyl Coenzyme A Hydratase (EC 4.2.1.17, 1.1.1.35, 1.1.1.211, 1.3.8.7, 1.3.8.8, 1.3.8.9, 2.3.1.16), encoded by Acaa1b or Acadvl or Hsd17b10 or Echs1 or Hadha or Acadl or Acad9 or Hadh or Acaa1a or Acaa2 or Hadhb or Acadm.
- (7Z)-octadecenoyl-CoA + 8 CoA + 7 FAD + 8 H2O + 8 NAD+ → 9 acetyl-CoA + 7 FADH2 + 8 H+ + 8 NADH in the mitochondria. Enoyl Coenzyme A Hydratase (EC 4.2.1.17, 1.1.1.35, 1.1.1.211, 1.3.8.7, 1.3.8.8, 1.3.8.9, 2.3.1.16), encoded by Acaa1b or Acadvl or Hsd17b10 or Echs1 or Hadha or Acadl or Acad9 or Hadh or Acaa1a or Acaa2 or Hadhb or Acadm.
- (6Z,9Z)-octadecadienoyl-CoA + 8 CoA + 6 FAD + 8 H2O + 8 NAD+ → 9 acetyl-CoA + 6 FADH2 + 8 H+ + 8 NADH in the mitochondria. Enoyl Coenzyme A Hydratase (EC 4.2.1.17, 1.1.1.35, 1.1.1.211, 1.3.8.7, 1.3.8.8, 1.3.8.9, 2.3.1.16), encoded by Acaa1b or Acadvl or Hsd17b10 or Echs1 or Hadha or Acadl or Acad9 or Hadh or Acaa1a or Acaa2 or Hadhb or Acadm.
- 9-eicosenoyl-CoA + 9 CoA + 8 FAD + 9 H2O + 9 NAD+ → 10 acetyl-CoA + 8 FADH2 + 9 H+ + 9 NADH in the mitochondria. Enoyl Coenzyme A Hydratase (EC 4.2.1.17, 1.1.1.35, 1.1.1.211, 1.3.8.7, 1.3.8.8, 1.3.8.9, 2.3.1.16), encoded by Acaa1b or Acadvl or Hsd17b10 or Echs1 or Hadha or Acadl or Acad9 or Hadh or Acaa1a or Acaa2 or Hadhb or Acadm.
- (8Z,11Z)-eicosadienoyl-CoA + 9 CoA + 7 FAD + 9 H2O + 9 NAD+ → 10 acetyl-CoA + 7 FADH2 + 9 H+ + 9 NADH in the mitochondria. Enoyl Coenzyme A Hydratase (EC 4.2.1.17, 1.1.1.35, 1.1.1.211, 1.3.8.7, 1.3.8.8, 1.3.8.9, 2.3.1.16), encoded by Acaa1b or Acadvl or Hsd17b10 or Echs1 or Hadha or Acadl or Acad9 or Hadh or Acaa1a or Acaa2 or Hadhb or Acadm.
- (5Z,8Z,11Z)-eicosatrienoyl-CoA + 9 CoA + 6 FAD + 9 H2O + 9 NAD+ → 10 acetyl-CoA + 6 FADH2 + 9 H+ + 9 NADH in the mitochondria. Enoyl Coenzyme A Hydratase (EC 4.2.1.17, 1.1.1.35, 1.1.1.211, 1.3.8.7, 1.3.8.8, 1.3.8.9, 2.3.1.16), encoded by Acaa1b or Acadvl or Hsd17b10 or Echs1 or Hadha or Acadl or Acad9 or Hadh or Acaa1a or Acaa2 or Hadhb or Acadm.
- (11Z)-docosenoyl-CoA + 10 CoA + 9 FAD + 10 H2O + 10 NAD+ → 11 acetyl-CoA + 9 FADH2 + 10 H+ + 10 NADH in the mitochondria. Enoyl Coenzyme A Hydratase (EC 4.2.1.17, 1.1.1.35, 1.1.1.211, 1.3.8.7, 1.3.8.8, 1.3.8.9, 2.3.1.16), encoded by Acaa1b or Acadvl or Hsd17b10 or Echs1 or Hadha or Acadl or Acad9 or Hadh or Acaa1a or Acaa2 or Hadhb or Acadm.
- (7Z,10Z,13Z,16Z)-docosatetraenoyl-CoA + 10 CoA + 6 FAD + 10 H2O + 10 NAD+ → 11 acetyl-CoA + 6 FADH2 + 10 H+ + 10 NADH in the mitochondria. Enoyl Coenzyme A Hydratase (EC 4.2.1.17, 1.1.1.35, 1.1.1.211, 1.3.8.7, 1.3.8.8, 1.3.8.9, 2.3.1.16), encoded by Acaa1b or Acadvl or Hsd17b10 or Echs1 or Hadha or Acadl or Acad9 or Hadh or Acaa1a or Acaa2 or Hadhb or Acadm.
- (4Z,7Z,10Z,13Z,16Z)-docosapentaenoyl-CoA + 10 CoA + 5 FAD + 10 H2O + 10 NAD+ → 11 acetyl-CoA + 5 FADH2 + 10 H+ + 10 NADH in the mitochondria. Enoyl Coenzyme A Hydratase (EC 4.2.1.17, 1.1.1.35, 1.1.1.211, 1.3.8.7, 1.3.8.8, 1.3.8.9, 2.3.1.16), encoded by Acaa1b or Acadvl or Hsd17b10 or Echs1 or Hadha or Acadl or Acad9 or Hadh or Acaa1a or Acaa2 or Hadhb or Acadm.
- (11Z,14Z)-eicosadienoyl-CoA + 9 CoA + 7 FAD + 9 H2O + 9 NAD+ → 10 acetyl-CoA + 7 FADH2 + 9 H+ + 9 NADH in the mitochondria. Enoyl Coenzyme A Hydratase (EC 4.2.1.17, 1.1.1.35, 1.1.1.211, 1.3.8.7, 1.3.8.8, 1.3.8.9, 2.3.1.16), encoded by Acaa1b or Acadvl or Hsd17b10 or Echs1 or Hadha or Acadl or Acad9 or Hadh or Acaa1a or Acaa2 or Hadhb or Acadm.
- (13Z,16Z)-docosadienoyl-CoA + 10 CoA + 8 FAD + 10 H2O + 10 NAD+ → 11 acetyl-CoA + 8 FADH2 + 10 H+ + 10 NADH in the mitochondria. Enoyl Coenzyme A Hydratase (EC 4.2.1.17, 1.1.1.35, 1.1.1.211, 1.3.8.7, 1.3.8.8, 1.3.8.9, 2.3.1.16), encoded by Acaa1b or Acadvl or Hsd17b10 or Echs1 or Hadha or Acadl or Acad9 or Hadh or Acaa1a or Acaa2 or Hadhb or Acadm.
- 10,13,16-docosatrienoyl-CoA + 10 CoA + 7 FAD + 10 H2O + 10 NAD+ → 11 acetyl-CoA + 7 FADH2 + 10 H+ + 10 NADH in the mitochondria. Enoyl Coenzyme A Hydratase (EC 4.2.1.17, 1.1.1.35, 1.1.1.211, 1.3.8.7, 1.3.8.8, 1.3.8.9, 2.3.1.16), encoded by Acaa1b or Acadvl or Hsd17b10 or Echs1 or Hadha or Acadl or Acad9 or Hadh or Acaa1a or Acaa2 or Hadhb or Acadm.
- 8 CoA + 5 FAD + 8 H2O + linolenoyl-CoA + 8 NAD+ → 9 acetyl-CoA + 5 FADH2 + 8 H+ + 8 NADH in the mitochondria. Enoyl Coenzyme A Hydratase (EC 4.2.1.17, 1.1.1.35, 1.1.1.211, 1.3.8.7, 1.3.8.8, 1.3.8.9, 2.3.1.16), encoded by Acaa1b or Acadvl or Hsd17b10 or Echs1 or Hadha or Acadl or Acad9 or Hadh or Acaa1a or Acaa2 or Hadhb or Acadm.
- (6Z,9Z,12Z,15Z)-octadecatetraenoyl-CoA + 8 CoA + 4 FAD + 8 H2O + 8 NAD+ → 9 acetyl-CoA + 4 FADH2 + 8 H+ + 8 NADH in the mitochondria. Enoyl Coenzyme A Hydratase (EC 4.2.1.17, 1.1.1.35, 1.1.1.211, 1.3.8.7, 1.3.8.8, 1.3.8.9, 2.3.1.16), encoded by Acaa1b or Acadvl or Hsd17b10 or Echs1 or Hadha or Acadl or Acad9 or Hadh or Acaa1a or Acaa2 or Hadhb or Acadm.
- (8Z,11Z,14Z,17Z)-eicosatetraenoyl-CoA + 9 CoA + 5 FAD + 9 H2O + 9 NAD+ → 10 acetyl-CoA + 5 FADH2 + 9 H+ + 9 NADH in the mitochondria. Enoyl Coenzyme A Hydratase (EC 4.2.1.17, 1.1.1.35, 1.1.1.211, 1.3.8.7, 1.3.8.8, 1.3.8.9, 2.3.1.16), encoded by Acaa1b or Acadvl or Hsd17b10 or Echs1 or Hadha or Acadl or Acad9 or Hadh or Acaa1a or Acaa2 or Hadhb or Acadm.
- (5Z,8Z,11Z,14Z,17Z)-eicosapentaenoyl-CoA + 9 CoA + 4 FAD + 9 H2O + 9 NAD+ → 10 acetyl-CoA + 4 FADH2 + 9 H+ + 9 NADH in the mitochondria. Enoyl Coenzyme A Hydratase (EC 4.2.1.17, 1.1.1.35, 1.1.1.211, 1.3.8.7, 1.3.8.8, 1.3.8.9, 2.3.1.16), encoded by Acaa1b or Acadvl or Hsd17b10 or Echs1 or Hadha or Acadl or Acad9 or Hadh or Acaa1a or Acaa2 or Hadhb or Acadm.
- (7Z,10Z,13Z,16Z,19Z)-docosapentaenoyl-CoA + 10 CoA + 5 FAD + 10 H2O + 10 NAD+ → 11 acetyl-CoA + 5 FADH2 + 10 H+ + 10 NADH in the mitochondria. Enoyl Coenzyme A Hydratase (EC 4.2.1.17, 1.1.1.35, 1.1.1.211, 1.3.8.7, 1.3.8.8, 1.3.8.9, 2.3.1.16), encoded by Acaa1b or Acadvl or Hsd17b10 or Echs1 or Hadha or Acadl or Acad9 or Hadh or Acaa1a or Acaa2 or Hadhb or Acadm.
- (4Z,7Z,10Z,13Z,16Z,19Z)-docosahexaenoyl-CoA + 10 CoA + 4 FAD + 10 H2O + 10 NAD+ → 11 acetyl-CoA + 4 FADH2 + 10 H+ + 10 NADH in the mitochondria. HMR_3430 (EC 4.2.1.17, 1.1.1.35, 1.1.1.211, 1.3.8.7, 1.3.8.8, 1.3.8.9, 2.3.1.16), encoded by Acaa1b or Acadvl or Hsd17b10 or Echs1 or Hadha or Acadl or Acad9 or Hadh or Acaa1a or Acaa2 or Hadhb or Acadm.
- (11Z,14Z,17Z)-eicosatrienoyl-CoA + 9 CoA + 6 FAD + 9 H2O + 9 NAD+ → 10 acetyl-CoA + 6 FADH2 + 9 H+ + 9 NADH in the mitochondria. Enoyl Coenzyme A Hydratase (EC 4.2.1.17, 1.1.1.35, 1.1.1.211, 1.3.8.7, 1.3.8.8, 1.3.8.9, 2.3.1.16), encoded by Acaa1b or Acadvl or Hsd17b10 or Echs1 or Hadha or Acadl or Acad9 or Hadh or Acaa1a or Acaa2 or Hadhb or Acadm.
- 13,16,19-docosatrienoyl-CoA + 10 CoA + 7 FAD + 10 H2O + 10 NAD+ → 11 acetyl-CoA + 7 FADH2 + 10 H+ + 10 NADH in the mitochondria. Enoyl Coenzyme A Hydratase (EC 4.2.1.17, 1.1.1.35, 1.1.1.211, 1.3.8.7, 1.3.8.8, 1.3.8.9, 2.3.1.16), encoded by Acaa1b or Acadvl or Hsd17b10 or Echs1 or Hadha or Acadl or Acad9 or Hadh or Acaa1a or Acaa2 or Hadhb or Acadm.
- 10,13,16,19-docosatetraenoyl-CoA + 10 CoA + 6 FAD + 10 H2O + 10 NAD+ → 11 acetyl-CoA + 6 FADH2 + 10 H+ + 10 NADH in the mitochondria. Enoyl Coenzyme A Hydratase (EC 4.2.1.17, 1.1.1.35, 1.1.1.211, 1.3.8.7, 1.3.8.8, 1.3.8.9, 2.3.1.16), encoded by Acaa1b or Acadvl or Hsd17b10 or Echs1 or Hadha or Acadl or Acad9 or Hadh or Acaa1a or Acaa2 or Hadhb or Acadm.

Genes: Acadvl, Acadl, Acad9, Acadm, Ehhadh, Echs1, Hadha, Hsd17b10, Hadh, Acaa2, Hadhb, Acadsb, Acaa1b, Acaa1a